Organism: Oryza rufipogon
Source: OrufipogonCyc enzyme list, placed on PMN pathways by enzyme name (computationally predicted pathway/genome database)

Reactions in order:
1. dioxygen + myo-inositol => aldehydo-D-glucuronate + H+ + H2O (EC 1.13.99.1)
   enzyme: myo-inositol oxygenase, encoded by ORUFI06G19560
2. D-glucopyranuronate + ATP => α-D-glucuronate 1-phosphate + ADP + H+ (EC 2.7.1.43)
   enzyme: glucuronokinase, encoded by ORUFI11G07050
3. H+ + α-D-glucuronate 1-phosphate + UTP <=> UDP-α-D-glucuronate + diphosphate (EC 2.7.7.44)
   enzyme: glucuronate-1-phosphate uridylyltransferase, encoded by ORUFI06G28360

Genes (3): ORUFI06G19560, ORUFI11G07050, ORUFI06G28360

This is the pathway UDP-α-D-glucuronate biosynthesis (from myo-inositol)

Identifier: PWY-4841
Synonyms: UDP-D-GlcA biosynthesis; UDP-D-glucuronic acid biosynthesis; inositol oxidation pathway
Pathway class: Cyclitol Degradation; UDP-sugar Biosynthesis
Linked pathways: UDP-α-D-glucuronate -> UDP-α-D-galacturonate biosynthesis I (from UDP-D-glucuronate) -> UDP-α-D-xylose biosynthesis
Evidence in the reference record: experimental
References: PMID 14976233, 15660207, 11554483, 5570433

Summary (from the reference record of this pathway):
General Background In plants, a large amount of the cell-wall biomass is derived from the precursor UDP-glucuronate (UDP-GlcA) through the complex interconversion of nucleotide sugars (for review see [PMID 15134748]). UDP-GlcA is converted to a number of other sugars including UDP-galacturonate, UDP-xylose and UDP-arabinose. UDP-GlcA is synthesized in plants via two independent routes. The more predominant route involves the direct oxidation of UDP-glucose by UDP-glucose dehydrogenase (see UDP-α-D-glucose + H2O + 2 NAD+ => UDP-α-D-glucuronate + 2 NADH + 3 H+). A second pathway (this pathway) however has been described in plants and relies on the oxygenation of myo-inositol. Free myo-inositol is synthesized from glucose-6-phosphate, phytate or acquired from exogenous sources. Key Notes on the Enzymes: Within the inositol oxygenase pathway, myo-inositol is converted into free GlcA by myo-inositol oxygenase (MIOX, EC 1.13.99.1). This enzyme is a key committing step in the pathway as it catalyzes the thermodynamically irreversible oxygenative cleavage of myo-inositol to GlcA. The second step of the pathway involves the conversion of GlcA into GlcA 1-phosphate. This reaction is catalyzed by a glucuronokinase in the presence of ATP and Mg2+. This catalytic activity has been reported in several plants (for example, Zea mays, Nicotiana tabacum, and Glycine max ). It was first characterized in more detail only in Phaseolus aureus and Lilium longifolium [PMID 192151, 13661996], but work on the latter enzyme eventually allowed for the identification of a full-length functional glucuronokinase in Arabidopsis thaliana [PMID 19951951]. The last step of the pathway is catalyzed by enzymes with UDP-glucuronate pyrophosphate activity. One enzyme partially purified from barley seedlings was shown to catalyze the conversion of GlcA 1-phosphate into UDP-GlcA [PMID 5570433]. The study of this enzyme suggested that the production of UDP-GlcA from myo-inositol might be the predominant route in young barley seedlings. A second enzyme isolated from pea sprouts was also shown to catalyze this reaction. Interestingly, this enzyme was able to convert a wide range of monosaccharides 1-phosphate to their activated UDP-sugar form. This enzyme was postulated to be involved in the formation of UDP-sugars at the end of salvage pathways in higher plants [PMID 15326166].
